Vitamin B1 (thiamin) metabolism

Organism: Drosophila melanogaster
Source: Reactome R-DME-196819; GO: thiamine-containing compound metabolic process (GO:0042723)

Inferred computationally, by protein orthology, from the curated human pathway; names of forms and residue numbers follow that pathway's proteins.

References, PMID: 3060175

Parent pathway: Metabolism of water-soluble vitamins and cofactors

Steps in order:

(1) Thiamin transport across the plasma membrane
Reaction: THMN [extracellular region] -> THMN [cytosol]
Catalyst: SLC19A2/3 [plasma membrane], thiamine transmembrane transporter activity
Where:
  THMN = thiamine(1+)
  SLC19A2/3 = any of Homologues of SLC19A2, Dmel\CG6574(1-496)
  Homologues of SLC19A2 = any of Dmel\CG6574(1-497), Dmel\CG14694(1-497), Dmel\CG17036(1-497)
References, PMID: 16705148, 16790503, 14615284, 16371350, 10391221, 10391222, 10391223
Leads to: step 2

(2) Thiamin is pyrophosphorylated
Reaction: ATP + THMN -> AMP + TPP
Compartment: cytosol
Catalyst: 2xTPK1:Mg2+, thiamine diphosphokinase activity (EC 2.7.6.2)
Where:
  TPP = thiamine(1+) diphosphate(3-)
  2xTPK1:Mg2+ = complex of Mg2+, 2 TPK1 (CG14721)
References, PMID: 11342111, 11435118, 11342117
Leads to: step 3

(3) SLC25A19 transports ThDP from cytosol to mitochondrial matrix
Reaction: TPP [cytosol] -> TPP [mitochondrial matrix]
Catalyst: Tpc1 [mitochondrial inner membrane], thiamine pyrophosphate transmembrane transporter activity
References, PMID: 20583149, 18280798

Members (5): CG14694, CG14721, CG17036, CG6574, Tpc1